Peptidoglycan biosynthesis - Solidesulfovibrio magneticus
KEGG pathway dma00550
Organism: Solidesulfovibrio magneticus (Prokaryotes > Bacteria > Thermodesulfobacteriota > Solidesulfovibrio)
The steps and any description are KEGG's general ones. This genome's genes are matched to them by orthology.
Class: Metabolism > Glycan biosynthesis and metabolism

## Reactions
  UDP-N-acetyl-alpha-D-glucosamine => UDP-N-acetyl-3-(1-carboxyvinyl)-D-glucosamine. Phosphoenolpyruvate + UDP-N-acetyl-alpha-D-glucosamine <=> UDP-N-acetyl-3-(1-carboxyvinyl)-D-glucosamine + Orthophosphate (R00660, EC 2.5.1.7). Catalysed by UDP-N-acetylglucosamine 1-carboxyvinyltransferase: murA (DMR_19030).
  UDP-N-acetyl-3-(1-carboxyvinyl)-D-glucosamine => UDP-N-acetylmuramate. UDP-N-acetylmuramate + NAD+ <=> UDP-N-acetyl-3-(1-carboxyvinyl)-D-glucosamine + NADH + H+ (R03191, EC 1.3.1.98). Catalysed by UDP-N-acetylmuramate dehydrogenase: murB (DMR_02170), murB (DMR_33250).
  UDP-N-acetylmuramate => UDP-N-acetylmuramoyl-L-alanine. ATP + UDP-N-acetylmuramate + L-Alanine <=> ADP + Orthophosphate + UDP-N-acetylmuramoyl-L-alanine (R03193, EC 6.3.2.8). Catalysed by UDP-N-acetylmuramate--alanine ligase: murC (DMR_33260).
  UDP-N-acetylmuramoyl-L-alanine => UDP-N-acetylmuramoyl-L-alanyl-D-glutamate. ATP + UDP-N-acetylmuramoyl-L-alanine + D-Glutamate <=> ADP + Orthophosphate + UDP-N-acetylmuramoyl-L-alanyl-D-glutamate (R02783, EC 6.3.2.9). Catalysed by UDP-N-acetylmuramoylalanine--D-glutamate ligase: murD (DMR_33290).
  UDP-N-acetylmuramoyl-L-alanyl-gamma-D-glutamyl-L-lysine + D-Alanyl-D-alanine => UDPMurNAc(oyl-L-Ala-D-gamma-Glu-L-Lys-D-Ala-D-Ala). ATP + UDP-N-acetylmuramoyl-L-alanyl-gamma-D-glutamyl-L-lysine + D-Alanyl-D-alanine <=> ADP + Orthophosphate + UDPMurNAc(oyl-L-Ala-D-gamma-Glu-L-Lys-D-Ala-D-Ala) (R04573, EC 6.3.2.10). Catalysed by UDP-N-acetylmuramoyl-tripeptide--D-alanyl-D-alanine ligase: murF (DMR_33310).
  UDPMurNAc(oyl-L-Ala-D-gamma-Glu-L-Lys-D-Ala-D-Ala) + di-trans,poly-cis-Undecaprenyl phosphate => MurAc(oyl-L-Ala-D-gamma-Glu-L-Lys-D-Ala-D-Ala)-diphospho-undecaprenol. UDPMurNAc(oyl-L-Ala-D-gamma-Glu-L-Lys-D-Ala-D-Ala) + di-trans,poly-cis-Undecaprenyl phosphate <=> UMP + MurAc(oyl-L-Ala-D-gamma-Glu-L-Lys-D-Ala-D-Ala)-diphospho-undecaprenol (R05629, EC 2.7.8.13). Catalysed by phospho-N-acetylmuramoyl-pentapeptide-transferase: mraY (DMR_33300).
  MurAc(oyl-L-Ala-D-gamma-Glu-L-Lys-D-Ala-D-Ala)-diphospho-undecaprenol => Undecaprenyl-diphospho-N-acetylmuramoyl-(N-acetylglucosamine)-L-alanyl-gamma-D-glutamyl-L-lysyl-D-alanyl-D-alanine. MurAc(oyl-L-Ala-D-gamma-Glu-L-Lys-D-Ala-D-Ala)-diphospho-undecaprenol + UDP-N-acetyl-alpha-D-glucosamine <=> Undecaprenyl-diphospho-N-acetylmuramoyl-(N-acetylglucosamine)-L-alanyl-gamma-D-glutamyl-L-lysyl-D-alanyl-D-alanine + UDP (R05662, EC 2.4.1.227). Catalysed by UDP-N-acetylglucosamine--N-acetylmuramyl-(pentapeptide) pyrophosphoryl-undecaprenol N-acetylglucosamine transferase: murG (DMR_33270).
  UDP-N-acetylmuramoyl-L-alanyl-D-glutamate => UDP-N-acetylmuramoyl-L-alanyl-gamma-D-glutamyl-meso-2,6-diaminopimelate. ATP + UDP-N-acetylmuramoyl-L-alanyl-D-glutamate + meso-2,6-Diaminoheptanedioate <=> ADP + Orthophosphate + UDP-N-acetylmuramoyl-L-alanyl-gamma-D-glutamyl-meso-2,6-diaminopimelate (R02788, EC 6.3.2.13). Catalysed by UDP-N-acetylmuramoyl-L-alanyl-D-glutamate--2,6-diaminopimelate ligase: murE (DMR_33320).
  UDP-N-acetylmuramoyl-L-alanyl-gamma-D-glutamyl-meso-2,6-diaminopimelate + D-Alanyl-D-alanine => UDP-N-acetylmuramoyl-L-alanyl-D-glutamyl-6-carboxy-L-lysyl-D-alanyl-D-alanine. ATP + UDP-N-acetylmuramoyl-L-alanyl-gamma-D-glutamyl-meso-2,6-diaminopimelate + D-Alanyl-D-alanine <=> ADP + Orthophosphate + UDP-N-acetylmuramoyl-L-alanyl-D-glutamyl-6-carboxy-L-lysyl-D-alanyl-D-alanine (R04617, EC 6.3.2.10). Catalysed by UDP-N-acetylmuramoyl-tripeptide--D-alanyl-D-alanine ligase: murF.
  UDP-N-acetylmuramoyl-L-alanyl-D-glutamyl-6-carboxy-L-lysyl-D-alanyl-D-alanine + di-trans,poly-cis-Undecaprenyl phosphate => Undecaprenyl-diphospho-N-acetylmuramoyl-L-alanyl-D-glutamyl-meso-2,6-diaminopimeloyl-D-alanyl-D-alanine. UDP-N-acetylmuramoyl-L-alanyl-D-glutamyl-6-carboxy-L-lysyl-D-alanyl-D-alanine + di-trans,poly-cis-Undecaprenyl phosphate <=> UMP + Undecaprenyl-diphospho-N-acetylmuramoyl-L-alanyl-D-glutamyl-meso-2,6-diaminopimeloyl-D-alanyl-D-alanine (R05630, EC 2.7.8.13). Catalysed by phospho-N-acetylmuramoyl-pentapeptide-transferase: mraY.
  Undecaprenyl-diphospho-N-acetylmuramoyl-L-alanyl-D-glutamyl-meso-2,6-diaminopimeloyl-D-alanyl-D-alanine => Undecaprenyl-diphospho-N-acetylmuramoyl-(N-acetylglucosamine)-L-alanyl-D-glutamyl-meso-2,6-diaminopimeloyl-D-alanyl-D-alanine. Undecaprenyl-diphospho-N-acetylmuramoyl-L-alanyl-D-glutamyl-meso-2,6-diaminopimeloyl-D-alanyl-D-alanine + UDP-N-acetyl-alpha-D-glucosamine <=> Undecaprenyl-diphospho-N-acetylmuramoyl-(N-acetylglucosamine)-L-alanyl-D-glutamyl-meso-2,6-diaminopimeloyl-D-alanyl-D-alanine + UDP (R05032, EC 2.4.1.227). Catalysed by UDP-N-acetylglucosamine--N-acetylmuramyl-(pentapeptide) pyrophosphoryl-undecaprenol N-acetylglucosamine transferase: murG.
  UDP-N-acetyl-3-(1-carboxyvinyl)-D-glucosamine => UDP-N-acetylmuramate. UDP-N-acetylmuramate + NADP+ <=> UDP-N-acetyl-3-(1-carboxyvinyl)-D-glucosamine + NADPH + H+ (R03192, EC 1.3.1.98). Catalysed by UDP-N-acetylmuramate dehydrogenase: murB.
  D-Alanine <=> D-Alanyl-D-alanine. ATP + 2 D-Alanine <=> ADP + Orthophosphate + D-Alanyl-D-alanine (R01150, EC 6.3.2.4). Catalysed by D-alanine-D-alanine ligase: ddl (DMR_20330).
  trans,trans-Farnesyl diphosphate => di-trans,poly-cis-Undecaprenyl diphosphate. trans,trans-Farnesyl diphosphate + 8 Isopentenyl diphosphate <=> di-trans,poly-cis-Undecaprenyl diphosphate + 8 Diphosphate (R06447, EC 2.5.1.31). Catalysed by undecaprenyl diphosphate synthase: uppS (DMR_37900).
  di-trans,poly-cis-Undecaprenyl diphosphate => di-trans,poly-cis-Undecaprenyl phosphate. di-trans,poly-cis-Undecaprenyl diphosphate + H2O <=> di-trans,poly-cis-Undecaprenyl phosphate + Orthophosphate (R05627, EC 3.6.1.27). Catalysed by undecaprenyl-diphosphatase: uppP (DMR_24020).

## Other genes on the map
  ftsI (DMR_33330): peptidoglycan synthetase FtsI precursor [K03587; EC 3.4.16.4]
  ftsW (DMR_33280): peptidoglycan glycosyltransferase [K03588; EC 2.4.99.28]
  DMR_34830: putative penicillin-binding protein 1A [K05366; EC 2.4.99.28, 3.4.16.4]
  pbpC (DMR_17570): Penicillin-binding protein 1C [K05367; EC 2.4.99.28]
  pbpA (DMR_04730): penicillin-binding protein [K05515; EC 3.4.16.4]
  rodA (DMR_04740): peptidoglycan glycosyltransferase [K05837; EC 2.4.99.28]
  DMR_19280: putative D-alanyl-D-alanine carboxypeptidase [K07258; EC 3.4.16.4]
